A KEGG organism pathway
Organism: Mycobacterium orygis (Prokaryotes > Bacteria > Actinomycetota > Mycobacterium)
Genes are placed on KEGG's reference pathway by orthology. The organism may not use every step.
Only part of this genome's gene assignments is listed here.

## Reactions
- (2E)-5-Methylhexa-2,4-dienoyl-CoA => 3-Hydroxy-5-methylhex-4-enoyl-CoA. (2E)-5-Methylhexa-2,4-dienoyl-CoA + H2O <=> 3-Hydroxy-5-methylhex-4-enoyl-CoA (R08093, EC 4.2.1.17). Catalysed by enoyl-CoA hydratase: MO_001150, MO_001580, MO_002609, MO_003184; 3-hydroxyacyl-CoA dehydrogenase / enoyl-CoA hydratase / 3-hydroxybutyryl-CoA epimerase: fadB (MO_000920).
- 3-Hydroxy-5-methylhex-4-enoyl-CoA => 5-Methyl-3-oxo-4-hexenoyl-CoA. 3-Hydroxy-5-methylhex-4-enoyl-CoA + NAD+ <=> 5-Methyl-3-oxo-4-hexenoyl-CoA + NADH + H+ (R08094, EC 1.1.1.35). Catalysed by 3-hydroxyacyl-CoA dehydrogenase / enoyl-CoA hydratase / 3-hydroxybutyryl-CoA epimerase: fadB.
- cis-2-Methyl-5-isopropylhexa-2,5-dienoyl-CoA => 3-Hydroxy-2,6-dimethyl-5-methylene-heptanoyl-CoA. cis-2-Methyl-5-isopropylhexa-2,5-dienoyl-CoA + H2O <=> 3-Hydroxy-2,6-dimethyl-5-methylene-heptanoyl-CoA (R06411, EC 4.2.1.17). Catalysed by enoyl-CoA hydratase: MO_001150, MO_001580, MO_002609, MO_003184; 3-hydroxyacyl-CoA dehydrogenase / enoyl-CoA hydratase / 3-hydroxybutyryl-CoA epimerase: fadB.
- trans-2-Methyl-5-isopropylhexa-2,5-dienoyl-CoA => 3-Hydroxy-2,6-dimethyl-5-methylene-heptanoyl-CoA. trans-2-Methyl-5-isopropylhexa-2,5-dienoyl-CoA + H2O <=> 3-Hydroxy-2,6-dimethyl-5-methylene-heptanoyl-CoA (R06412, EC 4.2.1.17). Catalysed by enoyl-CoA hydratase: MO_001150, MO_001580, MO_002609, MO_003184; 3-hydroxyacyl-CoA dehydrogenase / enoyl-CoA hydratase / 3-hydroxybutyryl-CoA epimerase: fadB.
- Links (R)-(+)-Citronellal and Citronellate. (R)-(+)-Citronellal + NAD+ + H2O <=> Citronellate + NADH + H+ (R08087, EC 1.2.1.-). Catalysed by citronellol/citronellal dehydrogenase: MO_003369.
- Links (S)-(-)-Citronellal and Citronellate. (S)-(-)-Citronellal + NAD+ + H2O <=> Citronellate + NADH + H+ (R08096, EC 1.2.1.-). Catalysed by citronellol/citronellal dehydrogenase: MO_003369.
- Links beta-Citronellol and (R)-(+)-Citronellal. beta-Citronellol + NAD+ <=> (R)-(+)-Citronellal + NADH + H+ (R10125, EC 1.1.1.-). Catalysed by citronellol/citronellal dehydrogenase: MO_003369.
- Links (-)-Citronellol and (S)-(-)-Citronellal. (-)-Citronellol + NAD+ <=> (S)-(-)-Citronellal + NADH + H+ (R10126, EC 1.1.1.-). Catalysed by citronellol/citronellal dehydrogenase: MO_003369.

This pathway is Pinene, camphor and geraniol degradation - Mycobacterium orygis.
KEGG pathway mory00907
Class: Metabolism > Metabolism of terpenoids and polyketides
